Organism: Arabidopsis thaliana
Source: MapMan bin assignment (PLAZA 5.0)

Complex (15):
- AT1G76570 (Chlorophyll A-B binding family protein)
- CAB1 (chlorophyll A/B binding protein 1)
- CAB2 (chlorophyll A/B-binding protein 2)
- CAB3 (chlorophyll A/B binding protein 3)
- LHB1B1 (light-harvesting chlorophyll-protein complex II subunit B1)
- LHB1B2 (photosystem II light harvesting complex protein B1B2)
- LHCB2.1 (photosystem II light harvesting complex protein 2.1)
- LHCB2.2 (photosystem II light harvesting complex protein 2.2)
- LHCB2.3 (photosystem II light harvesting complex protein 2.3)
- LHCB3 (light-harvesting chlorophyll B-binding protein 3)
- LHCB4.1 (light harvesting complex photosystem II)
- LHCB4.2 (light harvesting complex photosystem II)
- LHCB4.3 (light harvesting complex photosystem II)
- LHCB5 (light harvesting complex of photosystem II 5)
- LHCB6 (light harvesting complex photosystem II subunit 6)

Complex (26):
- AT1G51400 (Photosystem II 5 kD protein)
- psbA (photosystem II protein D1)
- psbB (photosystem II 47 kDa protein)
- psbC (photosystem II 44 kDa protein)
- psbD (photosystem II protein D2)
- psbE (photosystem II protein V)
- psbF (photosystem II protein VI)
- psbH (photosystem II protein H)
- psbI (photosystem II protein I)
- psbJ (photosystem II protein J)
- psbK (photosystem II protein K)
- psbL (photosystem II protein L)
- psbM (photosystem II protein M)
- PSBO1 (PS II oxygen-evolving complex 1)
- PSBO2 (photosystem II subunit O-2)
- PSBP-1 (photosystem II subunit P-1)
- PSBP-2 (photosystem II subunit P-2)
- PSBQ-2 (photosystem II subunit Q-2)
- PSBQA (photosystem II subunit QA)
- PSBR (photosystem II subunit R)
- psbT (photosystem II protein T)
- PSBTN (photosystem II subunit T)
- PSBW (photosystem II reaction center W)
- PSBX (photosystem II subunit X)
- PSBY (photosystem II BY)
- psbZ (photosystem II protein Z)

Assembly (32):
- AT1G54500 (Rubredoxin-like superfamily protein)
- AT1G71500 (Rieske (2Fe-2S) domain-containing protein)
- AT3G46610 (Pentatricopeptide repeat (PPR-like) superfamily protein)
- AT3G60370 (FKBP-like peptidyl-prolyl cis-trans isomerase family protein)
- AT5G52780 (transmembrane protein, putative (DUF3464))
- AT5G63060 (Sec14p-like phosphatidylinositol transfer family protein)
- ATHM2 (Thioredoxin superfamily protein)
- ATHM3 (Thioredoxin superfamily protein)
- HCF106 (Bacterial sec-independent translocation protein mttA/Hcf106)
- HCF136 (photosystem II stability/assembly factor, chloroplast (HCF136))
- HCF173 (high chlorophyll fluorescence phenotype 173)
- HCF243 (Serine/Threonine-kinase pakA-like protein)
- HCF244 (NAD(P)-binding Rossmann-fold superfamily protein)
- LIL3:1 (Chlorophyll A-B binding family protein)
- LIL3:2 (Chlorophyll A-B binding family protein)
- LPA1 (tetratricopeptide repeat (TPR)-containing protein)
- LPA2 (low psii accumulation2)
- LPA3 (Low PSII Accumulation 3)
- LTO1 (NAD(P)H dehydrogenase (quinone)s)
- OHP (one helix protein)
- OHP2 (one-helix protein 2)
- PAM68 (PAM68-like protein (DUF3464))
- PDE149 (integral membrane TerC family protein)
- PSB27 (photosystem II family protein)
- PSB28 (photosystem II reaction center PSB28 protein)
- PSB29 (photosystem II reaction center PSB29 protein)
- psbN (photosystem II protein N)
- PTAC4 (plastid transcriptionally active 4)
- SCO2 (protein disulfide isomerase)
- THM1 (thioredoxin M-type 1)
- TLP18.3 (thylakoid lumen 18.3 kDa protein)
- TRX-M4 (thioredoxin M-type 4)

Repair and reassembly cycle (12):
AT1G67700, AT5G07020, CYP38, ELIP1, ELIP2, FTSH1, FTSH8, LQY1, PPL1, VAR1, VAR2, ZKT

Photosynthetic acclimation (26):
- ABA1 (zeaxanthin epoxidase (ZEP) (ABA1))
- APE1 (acclimation of photosynthesis to environment)
- AT1G52220 (CURVATURE THYLAKOID protein)
- AT1G54520 (myelin-associated oligodendrocyte basic protein)
- AT1G56500 (haloacid dehalogenase-like hydrolase family protein)
- AT1G74730 (transmembrane protein, putative (DUF1118))
- AT3G12345 (FKBP-type peptidyl-prolyl cis-trans isomerase)
- AT4G01150 (CURVATURE THYLAKOID 1A-like protein)
- AT4G02530 (chloroplast thylakoid lumen protein)
- AT4G28025 (uncharacterized protein)
- AT4G31040 (CemA-like proton extrusion protein-like protein)
- AT4G31530 (NAD(P)-binding Rossmann-fold superfamily protein)
- AT4G38100 (CURVATURE THYLAKOID 1D-like protein)
- AT5G08050 (wiskott-aldrich syndrome family protein, putative (DUF1118))
- cemA (envelope membrane protein)
- CHL (chloroplastic lipocalin)
- NPQ1 (non-photochemical quenching 1)
- NPQ4 (Chlorophyll A-B binding family protein)
- NSI (nuclear shuttle interacting)
- PBCP (Protein phosphatase 2C family protein)
- PSI-P (photosystem I P subunit)
- SEP1
- SEP2
- STN7 (Serine/Threonine kinase domain protein)
- STN8 (Protein kinase superfamily protein)
- TAP38 (thylakoid-associated phosphatase 38)

MapMan bin: Photosynthesis > photophosphorylation > photosystem II
Identifier: 1.1.1
Parent bin: Photosynthesis > photophosphorylation
Child terms with annotated genes: Photosynthesis > photophosphorylation > photosystem II > LHC-II complex (15); Photosynthesis > photophosphorylation > photosystem II > PS-II complex (26); Photosynthesis > photophosphorylation > photosystem II > assembly (32); Photosynthesis > photophosphorylation > photosystem II > repair and reassembly cycle (12); Photosynthesis > photophosphorylation > photosystem II > photosynthetic acclimation (26)
